# Inositol phosphate metabolism - Shimwellia blattae
KEGG pathway ebt00562
Organism: Shimwellia blattae (Prokaryotes > Bacteria > Enterobacteria > Shimwellia)
The steps and any description are KEGG's general ones. This genome's genes are matched to them by orthology.
Class: Metabolism > Carbohydrate metabolism

[Reactions]
1D-myo-Inositol 3-phosphate => myo-Inositol. 1D-myo-Inositol 3-phosphate + H2O <=> myo-Inositol + Orthophosphate (R01187, EC 3.1.3.25). Catalysed by myo-inositol-1(or 4)-monophosphatase: suhB (EBL_c10250).
Inositol 1-phosphate => myo-Inositol. Inositol 1-phosphate + H2O <=> myo-Inositol + Orthophosphate (R01185, EC 3.1.3.25). Catalysed by myo-inositol-1(or 4)-monophosphatase: suhB.
Glycerone phosphate => D-Glyceraldehyde 3-phosphate. D-Glyceraldehyde 3-phosphate <=> Glycerone phosphate (R01015, EC 5.3.1.1). Catalysed by triosephosphate isomerase (TIM): tpiA (EBL_c38720).
myo-Inositol 4-phosphate => myo-Inositol. myo-Inositol 4-phosphate + H2O <=> myo-Inositol + Orthophosphate (R01186, EC 3.1.3.25). Catalysed by myo-inositol-1(or 4)-monophosphatase: suhB.
